Protein lipoylation via exogenous pathway in Pustulibacterium marinum

Class: Protein modification. Proteins placed by automatic annotation (unreviewed entries).

Sub-pathway: protein N(6)-(lipoyl)lysine from lipoate
Step 1 of 2: lipoate--protein ligase (EC 6.3.1.20). Genes: SAMN05216480_106100 (A0A1I7GYJ2)
  L-lysyl-[lipoyl-carrier protein] + (R)-lipoate + ATP = N(6)-[(R)-lipoyl]-L-lysyl-[lipoyl-carrier protein] + AMP + diphosphate + H(+) [RHEA:49288]
